One subsystem of EMBL GEMs Loktanella salsilacus DSM 16199, a genome-scale metabolic model of Loktanella salsilacus DSM 16199: 4 reactions and 2 genes.
The model file names no subsystems; reactions are grouped by the subsystem or pathway that their identifiers have in BiGG, VMH, KEGG or MetaCyc, so a group may be only a fragment of its pathway.

reaction | equation | compartment | EC | gene rule | PMID
FmnRD dependent monooxygenase  methanesulfonate | Methanesulfonate + O2 + Flavin mononucleotide reduced → Formaldehyde + FMN + H+ + H2O + Sulfite | cytosol | - | WP_090189760.1 | -
Sulfite reductase  NADPH2 | 4 H+ + 3 NADPH + Sulfite → 3 H2O + Hydrogen sulfide + 3 NADP+ | cytosol | 1.8.1.2 | WP_090191701.1 | -
FMN dependent monooxygenase  hexanesulfonate | O2 + Flavin mononucleotide reduced + Hexanesulfonate → FMN + H+ + H2O + Sulfite + Hexanal | cytosol | - | WP_090189760.1 | -
FMN dependent monooxygenase  taurine | O2 + Taurine + Flavin mononucleotide reduced → FMN + H+ + H2O + Sulfite + Aminoacetaldehyde | cytosol | - | WP_090189760.1 | -

Genes: WP_090189760.1, WP_090191701.1

Subsystem: Phosphate and sulfur